L-isoleucine biosynthesis in Taylorella asinigenitalis MCE3

Class: Amino-acid biosynthesis. Proteins placed by automatic annotation (unreviewed entries).

Sub-pathway: 2-oxobutanoate from L-threonine
Step 1 of 1: threonine ammonia-lyase (EC 4.3.1.19). Genes: ilvA (TASI_0246, G4QDL8)
  L-threonine = 2-oxobutanoate + NH4(+) [RHEA:22108]

Sub-pathway: L-isoleucine from 2-oxobutanoate
Step 1 of 4: acetolactate synthase (EC 2.2.1.6). Genes: TASI_1171 (G4QA04), TASI_1172 (G4QA05)
  2 pyruvate + H(+) = (2S)-2-acetolactate + CO2 [RHEA:25249]
Step 2 of 4: ketol-acid reductoisomerase (NADP(+)) (EC 1.1.1.86); ketol-acid reductoisomerase [NAD(P)(+)] (EC 1.1.1.383). Genes: ilvC (TASI_1170, G4QA03)
  (2R)-2,3-dihydroxy-3-methylbutanoate + NADP(+) = (2S)-2-acetolactate + NADPH + H(+) [RHEA:22068]
  (2R,3R)-2,3-dihydroxy-3-methylpentanoate + NADP(+) = (S)-2-ethyl-2-hydroxy-3-oxobutanoate + NADPH + H(+) [RHEA:13493]
Step 3 of 4: dihydroxy-acid dehydratase (EC 4.2.1.9). Genes: ilvD (TASI_0200, G4QDH4)
  (2R,3R)-2,3-dihydroxy-3-methylpentanoate = (S)-3-methyl-2-oxopentanoate + H2O [RHEA:27694]
  (2R)-2,3-dihydroxy-3-methylbutanoate = 3-methyl-2-oxobutanoate + H2O [RHEA:24809]
